# Glycerophospholipid metabolism - Achromobacter seleniivolatilans
KEGG pathway asel00564
Organism: Achromobacter seleniivolatilans (Prokaryotes > Bacteria > Betaproteobacteria > Achromobacter)
Genes are placed on KEGG's reference pathway by orthology. The organism may not use every step.
Class: Metabolism > Lipid metabolism

[Reactions]
* 1,2-Diacyl-sn-glycerol => Phosphatidate. ATP + 1,2-Diacyl-sn-glycerol <=> ADP + Phosphatidate (R02240, EC 2.7.1.107). Catalysed by diacylglycerol kinase (ATP): RAS12_26695.
* Phosphatidylcholine => Choline phosphate + 1,2-Diacyl-sn-glycerol. Phosphatidylcholine + H2O <=> 1,2-Diacyl-sn-glycerol + Choline phosphate (R01312, EC 3.1.4.3). Catalysed by phospholipase C: RAS12_09955.
* sn-Glycerol 3-phosphate <=> Glycerone phosphate. sn-Glycerol 3-phosphate + NAD+ <=> Glycerone phosphate + NADH + H+ (R00842, EC 1.1.1.94). Catalysed by glycerol-3-phosphate dehydrogenase (NAD(P)+): RAS12_23555.
* 1-Acyl-sn-glycerol 3-phosphate => Phosphatidate. Phosphatidate + CoA <=> 1-Acyl-sn-glycerol 3-phosphate + Acyl-CoA (R02241, EC 2.3.1.51). Catalysed by 1-acyl-sn-glycerol-3-phosphate acyltransferase: RAS12_17685, RAS12_19040.
* sn-Glycerol 3-phosphate <=> Glycerone phosphate. sn-Glycerol 3-phosphate + NADP+ <=> Glycerone phosphate + NADPH + H+ (R00844, EC 1.1.1.94). Catalysed by glycerol-3-phosphate dehydrogenase (NAD(P)+): RAS12_23555.
* sn-Glycerol 3-phosphate <=> Glycerone phosphate. sn-Glycerol 3-phosphate + FAD <=> Glycerone phosphate + FADH2 (R00848, EC 1.1.5.3). Catalysed by glycerol-3-phosphate dehydrogenase: RAS12_03145, RAS12_04500, RAS12_05445.
* sn-Glycerol 3-phosphate => 1-Acyl-sn-glycerol 3-phosphate. Acyl phosphate + sn-Glycerol 3-phosphate <=> 1-Acyl-sn-glycerol 3-phosphate + Orthophosphate (R12241, EC 2.3.1.275). Catalysed by acyl phosphate:glycerol-3-phosphate acyltransferase: plsY (RAS12_05690).
* Phosphatidylethanolamine => Ethanolamine phosphate + 1,2-Diacyl-sn-glycerol. Phosphatidylethanolamine + H2O <=> 1,2-Diacyl-sn-glycerol + Ethanolamine phosphate (R02052, EC 3.1.4.3). Catalysed by phospholipase C: RAS12_09955.
* Phosphatidylglycerol => 1,2-Diacyl-sn-glycerol + 1,2-Diacyl-sn-glycerol. Phosphatidylglycerol + H2O <=> 1,2-Diacyl-sn-glycerol + sn-Glycerol 3-phosphate (R02027, EC 3.1.4.3). Catalysed by phospholipase C: RAS12_09955.

[Modules complete in this genome]
* Phosphatidylcholine (PC) biosynthesis, PE => PC (M00091)
* Phosphatidylethanolamine (PE) biosynthesis, PA => PS => PE (M00093)
